Lipid metabolism > phytosterol biosynthesis > phytosterol esterification > phospholipid:sterol acyltransferase
Brachypodium distachyon, MapMan bin assignment (PLAZA 5.0)

Identifier: 5.5.4.1
Parent bin: Lipid metabolism > phytosterol biosynthesis > phytosterol esterification

Genes assigned to this bin (1):
- LOC100841447 (phospholipid--sterol O-acyltransferase)
